Pathway: Lipoic acid metabolism - Pelolinea submarina
KEGG pathway psub00785
Organism: Pelolinea submarina (Prokaryotes > Bacteria > Chloroflexota > Pelolinea)
The steps and any description are KEGG's general ones. This genome's genes are matched to them by orthology.
Class: Metabolism > Metabolism of cofactors and vitamins

Pyruvate oxidation, pyruvate => acetyl-CoA (module M00307, complete in this genome):
Step 1: Pyruvate + Thiamin diphosphate => 2-(alpha-Hydroxyethyl)thiamine diphosphate. Pyruvate + Thiamin diphosphate <=> 2-(alpha-Hydroxyethyl)thiamine diphosphate + CO2 (R00014, EC 1.2.4.1). Catalysed by pyruvate dehydrogenase E1 component subunit alpha: Pelsub_P2822; pyruvate dehydrogenase E1 component subunit beta: Pelsub_P2823.
Step 2: 2-(alpha-Hydroxyethyl)thiamine diphosphate + Enzyme N6-(lipoyl)lysine <=> [Dihydrolipoyllysine-residue acetyltransferase] S-acetyldihydrolipoyllysine + Thiamin diphosphate (R03270, EC 1.2.4.1). Catalysed by pyruvate dehydrogenase E1 component subunit alpha: Pelsub_P2822; pyruvate dehydrogenase E1 component subunit beta: Pelsub_P2823.
Step 3: [Dihydrolipoyllysine-residue acetyltransferase] S-acetyldihydrolipoyllysine => Acetyl-CoA + Enzyme N6-(dihydrolipoyl)lysine. Acetyl-CoA + Enzyme N6-(dihydrolipoyl)lysine <=> CoA + [Dihydrolipoyllysine-residue acetyltransferase] S-acetyldihydrolipoyllysine (R02569, EC 2.3.1.12). Catalysed by pyruvate dehydrogenase E2 component (dihydrolipoyllysine-residue acetyltransferase): Pelsub_P0236, Pelsub_P0922, Pelsub_P1378, Pelsub_P2824.
  Alternative to steps 1-3: Pyruvate => Acetyl-CoA. Pyruvate + CoA + NAD+ <=> Acetyl-CoA + CO2 + NADH + H+ (R00209, EC 1.2.1.104). Catalysed by pyruvate dehydrogenase E1 component subunit alpha: Pelsub_P2822; pyruvate dehydrogenase E1 component subunit beta: Pelsub_P2823; dihydrolipoyl dehydrogenase: Pelsub_P0052, Pelsub_P0152, Pelsub_P0235; pyruvate dehydrogenase E2 component (dihydrolipoyllysine-residue acetyltransferase): Pelsub_P0236, Pelsub_P0922, Pelsub_P1378, Pelsub_P2824. Alternatively: 2 Reduced ferredoxin + Acetyl-CoA + CO2 + 2 H+ <=> 2 Oxidized ferredoxin + Pyruvate + CoA (R01196, EC 1.2.7.1). Catalysed by pyruvate-ferredoxin/flavodoxin oxidoreductase: Pelsub_P0692. Alternatively: Pyruvate + CoA + Oxidized flavodoxin <=> Acetyl-CoA + CO2 + Reduced flavodoxin (R10866, EC 1.2.8.1). Catalysed by pyruvate-ferredoxin/flavodoxin oxidoreductase: Pelsub_P0692.
Step 4: Enzyme N6-(dihydrolipoyl)lysine <=> Enzyme N6-(lipoyl)lysine. Enzyme N6-(dihydrolipoyl)lysine + NAD+ <=> Enzyme N6-(lipoyl)lysine + NADH + H+ (R07618, EC 1.8.1.4). Catalysed by dihydrolipoyl dehydrogenase: Pelsub_P0052, Pelsub_P0152, Pelsub_P0235.

Lipoic acid biosynthesis, plants and bacteria, octanoyl-ACP => dihydrolipoyl-E2/H (module M00881, partly present):
Step 1: Octanoyl-[acp] => [Lipoyl-carrier protein E2]-N6-octanoyl-L-lysine. Reaction R12427. No gene is listed for this step.
Step 2: [Lipoyl-carrier protein E2]-N6-octanoyl-L-lysine => Enzyme N6-(dihydrolipoyl)lysine. [Lipoyl-carrier protein E2]-N6-octanoyl-L-lysine + [Fe-S] cluster scaffold protein carrying a [4Fe-4S]2+ cluster + 2 S-Adenosyl-L-methionine + 2 Reduced [2Fe-2S] ferredoxin + 8 H+ <=> Enzyme N6-(dihydrolipoyl)lysine + [Fe-S] cluster scaffold protein + 2 Hydrogen sulfide + 4 Fe2+ + 2 L-Methionine + 2 5'-Deoxyadenosine + 2 Oxidized [2Fe-2S] ferredoxin (R12423, EC 2.8.1.8). Catalysed by lipoyl synthase: Pelsub_P2623.
Step 3: From the substrate of step 1: Octanoyl-[acp] => [Glycine cleavage system H]-N6-octanoyl-L-lysine. Octanoyl-[acp] + Glycine cleavage system H <=> [Glycine cleavage system H]-N6-octanoyl-L-lysine + Acyl-carrier protein (R12428, EC 2.3.1.181). Catalysed by lipoyl(octanoyl) transferase: Pelsub_P1620.
Step 4: [Glycine cleavage system H]-N6-octanoyl-L-lysine => Dihydrolipoylprotein. [Glycine cleavage system H]-N6-octanoyl-L-lysine + [Fe-S] cluster scaffold protein carrying a [4Fe-4S]2+ cluster + 2 S-Adenosyl-L-methionine + 2 Reduced [2Fe-2S] ferredoxin + 8 H+ <=> Dihydrolipoylprotein + [Fe-S] cluster scaffold protein + 2 Hydrogen sulfide + 4 Fe2+ + 2 L-Methionine + 2 5'-Deoxyadenosine + 2 Oxidized [2Fe-2S] ferredoxin (R12424, EC 2.8.1.8). Catalysed by lipoyl synthase: Pelsub_P2623.

Glycine cleavage system (module M00621, partly present):
Step 1: Glycine + Lipoylprotein <=> [Protein]-S8-aminomethyldihydrolipoyllysine + CO2 (R03425, EC 1.4.4.2). Catalysed by glycine cleavage system P protein (glycine dehydrogenase) subunit 1: Pelsub_P1824; glycine cleavage system P protein (glycine dehydrogenase) subunit 2: Pelsub_P1825.
Step 2: [Protein]-S8-aminomethyldihydrolipoyllysine + Tetrahydrofolate <=> Dihydrolipoylprotein + 5,10-Methylenetetrahydrofolate + Ammonia. Reaction R04125. No gene is listed for this step.
Step 3: Dihydrolipoylprotein <=> Lipoylprotein. Dihydrolipoylprotein + NAD+ <=> Lipoylprotein + NADH + H+ (R03815, EC 1.8.1.4). Catalysed by dihydrolipoyl dehydrogenase: Pelsub_P0052, Pelsub_P0152, Pelsub_P0235.
Step 4: From the substrate of step 2: Glycine + Tetrahydrofolate => Ammonia + 5,10-Methylenetetrahydrofolate. Glycine + Tetrahydrofolate + NAD+ <=> 5,10-Methylenetetrahydrofolate + Ammonia + CO2 + NADH + H+ (R01221, EC 1.4.1.27). Catalysed by glycine cleavage system P protein (glycine dehydrogenase) subunit 1: Pelsub_P1824; glycine cleavage system P protein (glycine dehydrogenase) subunit 2: Pelsub_P1825; dihydrolipoyl dehydrogenase: Pelsub_P0052, Pelsub_P0152, Pelsub_P0235.

Further reactions:
  Links Thiamin diphosphate + 3-Methyl-2-oxobutanoic acid and 2-Methyl-1-hydroxypropyl-ThPP. 3-Methyl-2-oxobutanoic acid + Thiamin diphosphate <=> 2-Methyl-1-hydroxypropyl-ThPP + CO2 (R07599, EC 1.2.4.4). Catalysed by 2-oxoisovalerate dehydrogenase E1 component: Pelsub_P0234, Pelsub_P0923.
  Links 2-Methyl-1-hydroxypropyl-ThPP + Enzyme N6-(lipoyl)lysine and Thiamin diphosphate + [Dihydrolipoyllysine-residue (2-methylpropanoyl)transferase] S-(2-methylpropanoyl)dihydrolipoyllysine. 2-Methyl-1-hydroxypropyl-ThPP + Enzyme N6-(lipoyl)lysine <=> [Dihydrolipoyllysine-residue (2-methylpropanoyl)transferase] S-(2-methylpropanoyl)dihydrolipoyllysine + Thiamin diphosphate (R07600, EC 1.2.4.4). Catalysed by 2-oxoisovalerate dehydrogenase E1 component: Pelsub_P0234, Pelsub_P0923.
  Links Thiamin diphosphate + 4-Methyl-2-oxopentanoate and 3-Methyl-1-hydroxybutyl-ThPP. 4-Methyl-2-oxopentanoate + Thiamin diphosphate <=> 3-Methyl-1-hydroxybutyl-ThPP + CO2 (R07601, EC 1.2.4.4). Catalysed by 2-oxoisovalerate dehydrogenase E1 component: Pelsub_P0234, Pelsub_P0923.
  Links 3-Methyl-1-hydroxybutyl-ThPP + Enzyme N6-(lipoyl)lysine and Thiamin diphosphate + [Dihydrolipoyllysine-residue (2-methylpropanoyl)transferase] S-(3-methylbutanoyl)dihydrolipoyllysine. 3-Methyl-1-hydroxybutyl-ThPP + Enzyme N6-(lipoyl)lysine <=> [Dihydrolipoyllysine-residue (2-methylpropanoyl)transferase] S-(3-methylbutanoyl)dihydrolipoyllysine + Thiamin diphosphate (R07602, EC 1.2.4.4). Catalysed by 2-oxoisovalerate dehydrogenase E1 component: Pelsub_P0234, Pelsub_P0923.
  Links Thiamin diphosphate + (S)-3-Methyl-2-oxopentanoic acid and 2-Methyl-1-hydroxybutyl-ThPP. (S)-3-Methyl-2-oxopentanoic acid + Thiamin diphosphate <=> 2-Methyl-1-hydroxybutyl-ThPP + CO2 (R07603, EC 1.2.4.4). Catalysed by 2-oxoisovalerate dehydrogenase E1 component: Pelsub_P0234, Pelsub_P0923.
  Links 2-Methyl-1-hydroxybutyl-ThPP + Enzyme N6-(lipoyl)lysine and Thiamin diphosphate + [Dihydrolipoyllysine-residue (2-methylpropanoyl)transferase] S-(2-methylbutanoyl)dihydrolipoyllysine. 2-Methyl-1-hydroxybutyl-ThPP + Enzyme N6-(lipoyl)lysine <=> [Dihydrolipoyllysine-residue (2-methylpropanoyl)transferase] S-(2-methylbutanoyl)dihydrolipoyllysine + Thiamin diphosphate (R07604, EC 1.2.4.4). Catalysed by 2-oxoisovalerate dehydrogenase E1 component: Pelsub_P0234, Pelsub_P0923.
  (R)-Lipoate => Lipoyl-AMP. ATP + (R)-Lipoate <=> Diphosphate + Lipoyl-AMP (R07770, EC 6.3.1.20). Catalysed by lipoate---protein ligase: Pelsub_P1938.
  Octanoic acid => [Lipoyl-carrier protein E2]-N6-octanoyl-L-lysine. ATP + Octanoic acid + Lipoyl-carrier protein E2 <=> [Lipoyl-carrier protein E2]-N6-octanoyl-L-lysine + AMP + Diphosphate (R12429, EC 6.3.1.20). Catalysed by lipoate---protein ligase: Pelsub_P1938.
  (R)-Lipoate => Lipoylprotein. ATP + (R)-Lipoate + Glycine cleavage system H <=> Lipoylprotein + AMP + Diphosphate (R12433, EC 6.3.1.20). Catalysed by lipoate---protein ligase: Pelsub_P1938.
  Dihydrolipoate => Dihydrolipoyl-AMP. ATP + Dihydrolipoate <=> Dihydrolipoyl-AMP + Diphosphate (R12434). Catalysed by lipoate---protein ligase: Pelsub_P1938.
  (R)-Lipoate => Enzyme N6-(lipoyl)lysine. ATP + (R)-Lipoate + Lipoyl-carrier protein E2 <=> Enzyme N6-(lipoyl)lysine + AMP + Diphosphate (R12449, EC 6.3.1.20). Catalysed by lipoate---protein ligase: Pelsub_P1938.

Modules complete in this genome:
  Pyruvate oxidation, pyruvate => acetyl-CoA (M00307)
